One subsystem of 2796361.3 (emmamglass/ProbioticsAndWomensHealth), a genome-scale metabolic model of Kingella bonacorsii: 4 reactions and 1 gene.
The model file names no subsystems; reactions are grouped by the subsystem or pathway that their identifiers have in BiGG, VMH, KEGG or MetaCyc, so a group may be only a fragment of its pathway.
Identifiers like ebt:EBL_c34260 are KEGG genes, often of other species, which seem to stand in for this genome's matching genes.

1. anthracene,NADH:oxygen oxidoreductase (1,2-hydroxylating), EC 1.14.12.12
   Anthracene + NADH + O2 + H+ → cis-1,2-Anthracenediol + NAD  (cytosol)
   Genes: ebt:EBL_c34260

2. R09159, EC 1.14.12.12
   Benzpyrene + NADH + O2 + H+ → Benzo[a]pyrene-cis-9,10-dihydrodiol + NAD  (cytosol)
   Genes: ebt:EBL_c34260

3. rxn11655, EC 1.14.12.12
   Fluorene + NADH + O2 + H+ → (+)-(1R,2S)-cis-3,4-Dihydroxy-3,4-dihyd + NAD  (cytosol)
   Genes: ebt:EBL_c34260

4. Fluorene,Nadh:Oxygen Oxidoreductase, EC 1.14.-.-, 1.14.12.-, 1.14.12.12
   NADH + O2 + H+ + Fluorene → 9-Fluorenol + H2O + NAD  (cytosol)
   Genes: ebt:EBL_c34260

Subsystem: Polycyclic aromatic hydrocarbon degradation